UDP-alpha-D-glucuronate biosynthesis in Pedobacter westerhofensis

Class: Nucleotide-sugar biosynthesis. Proteins placed by automatic annotation (unreviewed entries).

Sub-pathway: UDP-alpha-D-glucuronate from UDP-alpha-D-glucose
Step 1 of 1: UDP-glucose 6-dehydrogenase (EC 1.1.1.22). Genes: SAMN06265348_11023 (A0A521F2D7)
  UDP-alpha-D-glucose + 2 NAD(+) + H2O = UDP-alpha-D-glucuronate + 2 NADH + 3 H(+) [RHEA:23596]
